D-ribose degradation in Thalassovita taeanensis

Class: Carbohydrate metabolism. Proteins placed by automatic annotation (unreviewed entries).

Sub-pathway: D-ribose 5-phosphate from beta-D-ribopyranose
Step 2 of 2: ribokinase (EC 2.7.1.15). Genes: rbsK (SAMN04488092_11555, A0A1H9JKP9)
  D-ribose + ATP = D-ribose 5-phosphate + ADP + H(+) [RHEA:13697]
